Protein biosynthesis > organelle machinery > translation termination > peptide chain release factor (PrfA)
Musa acuminata, MapMan bin assignment (PLAZA 5.0)

Identifier: 17.7.5.1
Parent bin: Protein biosynthesis > organelle machinery > translation termination

Genes assigned to this bin (2):
- Ma06_g02370
- Ma11_g12280
